Organism: Legionella steelei. Proteins placed by automatic annotation (unreviewed entries).

Sub-pathway: acetyl-CoA from acetate
Step 1 of 2: acetate kinase (EC 2.7.2.1). Genes: ackA_2 (Lste_3119, A0A0W0ZCL8), ackA_1 (Lste_2347, A0A0W0ZIY5), ack (Lste_0023, A0A0W0ZRU4)
  acetate + ATP = acetyl phosphate + ADP [RHEA:11352]

Pathway: acetyl-CoA biosynthesis (metabolic intermediate biosynthesis) in Legionella steelei.
